Photobacterium_phosphoreum_S22_bc18_testmultiplegenomes (TheMEMOLab/SalmonMicrobialGenomeAtlas_SMGA): Terpenoid backbone biosynthesis
Organism: Photobacterium phosphoreum
13 reactions and 8 genes.

1. 1-deoxy-D-xylulose 5-phosphate synthase, EC 2.2.1.7
   Glyceraldehyde 3-phosphate + H+ + Pyruvate → CO2 + 1-deoxy-D-xylulose 5-phosphate  (cytosol)
   Genes: Photobacterium_phosphoreum_S22_bc18__testmultiplegenomes.RAST.CDS.226

2. 1-deoxy-D-xylulose reductoisomerase, reversible
   1-deoxy-D-xylulose 5-phosphate + H+ + NADPH ⇌ 2-C-methyl-D-erythritol 4-phosphate + NADP+  (cytosol)
   Genes: Photobacterium_phosphoreum_S22_bc18__testmultiplegenomes.RAST.CDS.2008

3. 2-C-methyl-D-erythritol 4-phosphate cytidylyltransferase, EC 2.7.7.60
   2-C-methyl-D-erythritol 4-phosphate + CTP + H+ → 4-(cytidine 5-diphospho)-2-C-methyl-D-erythritol + Diphosphate  (cytosol)
   Genes: Photobacterium_phosphoreum_S22_bc18__testmultiplegenomes.RAST.CDS.2097

4. 4-(cytidine 5-diphospho)-2-C-methyl-D-erythritol kinase, EC 2.7.1.148
   4-(cytidine 5-diphospho)-2-C-methyl-D-erythritol + ATP → 2-phospho-4-(cytidine 5-diphospho)-2-C-methyl-D-erythritol + ADP + H+  (cytosol)
   Genes: Photobacterium_phosphoreum_S22_bc18__testmultiplegenomes.RAST.CDS.1933

5. 2-C-methyl-D-erythritol 2,4-cyclodiphosphate synthase, EC 4.6.1.12
   2-phospho-4-(cytidine 5-diphospho)-2-C-methyl-D-erythritol → 2-C-methyl-D-erythritol 2,4-cyclodiphosphate + CMP  (cytosol)
   Genes: Photobacterium_phosphoreum_S22_bc18__testmultiplegenomes.RAST.CDS.2096

6. 2C-methyl-D-erythritol 2,4 cyclodiphosphate dehydratase
   2-C-methyl-D-erythritol 2,4-cyclodiphosphate + NADH → 1-hydroxy-2-methyl-2-(E)-butenyl 4-diphosphate + H2O + NAD+  (cytosol)

7. 1-hydroxy-2-methyl-2-(E)-butenyl 4-diphosphate reductase (dmpp), EC 1.17.1.2
   1-hydroxy-2-methyl-2-(E)-butenyl 4-diphosphate + H+ + NADH → Dimethylallyl diphosphate + H2O + NAD+  (cytosol)
   Genes: Photobacterium_phosphoreum_S22_bc18__testmultiplegenomes.RAST.CDS.46

8. isopentenyl-diphosphateNAD(P)+ oxidoreductase
   1-hydroxy-2-methyl-2-(E)-butenyl 4-diphosphate + H+ + NADPH → H2O + Isopentenyl diphosphate + NADP+  (cytosol)
   Genes: Photobacterium_phosphoreum_S22_bc18__testmultiplegenomes.RAST.CDS.46

9. geranylgeranyltranstransferase, EC 2.5.1.81
   2-trans,6-trans,10-trans-geranylgeranyl diphosphate(3-) + Isopentenyl diphosphate → all-trans-Pentaprenyl diphosphate + Diphosphate  (cytosol)
   Genes: Photobacterium_phosphoreum_S22_bc18__testmultiplegenomes.RAST.CDS.2914

10. trans-pentaprenyltranstransferase, EC 2.5.1.-
   Isopentenyl diphosphate + all-trans-Pentaprenyl diphosphate → all-trans-Hexaprenyl diphosphate + Diphosphate  (cytosol)
   Genes: Photobacterium_phosphoreum_S22_bc18__testmultiplegenomes.RAST.CDS.2914

11. trans-hexaprenyltranstransferase, EC 2.5.1.-
   all-trans-Hexaprenyl diphosphate + Isopentenyl diphosphate → all-trans-Heptaprenyl diphosphate + Diphosphate  (cytosol)
   Genes: Photobacterium_phosphoreum_S22_bc18__testmultiplegenomes.RAST.CDS.2914

12. di-trans,poly-cis-Decaprenyl-diphosphate:isopentenyl-diphosphate
   7 Isopentenyl diphosphate + trans,trans,cis-Geranylgeranyl diphosphate → 7 Diphosphate + Undecaprenyl diphosphate  (cytosol)

13. solanesyl-diphosphate:4-hydroxybenzoate nonaprenyltransferase
   4-hydroxybenzoate + all-trans-Nonaprenyl diphosphate; solanesyl diphosphate ⇌ Nonaprenyl-4-hydroxybenzoate + Diphosphate  (cytosol)
   Genes: Photobacterium_phosphoreum_S22_bc18__testmultiplegenomes.RAST.CDS.2482